One subsystem of EMBL GEMs Bacillus anthracis str Ames, a genome-scale metabolic model of Bacillus anthracis str Ames: 4 reactions and 5 genes.
The model file names no subsystems; reactions are grouped by the subsystem or pathway that their identifiers have in BiGG, VMH, KEGG or MetaCyc, so a group may be only a fragment of its pathway.

- NAD+ + R R 2 3 Butanediol ⇌ H+ + NADH + R Acetoin in the cytosol. R R  butanediol dehydrogenase (EC 1.1.1.4), encoded by NP_843202.1.
- ATP + Butyrate (n-C4:0) → ADP + Butanoyl phosphate in the cytosol. Butyrate kinase (EC 2.7.2.7), encoded by NP_846616.1.
- Butanoyl-CoA + Phosphate ⇌ CoA + Butanoyl phosphate in the cytosol. Phosphate butyryltransferase (EC 2.3.1.19), encoded by NP_846618.1 or NP_847786.1.
- CO2 + H2O ⇌ H+ + Bicarbonate in the cytosol. HCO3 equilibration reaction (EC 4.2.1.1), encoded by NP_847240.1 (can also be spontaneous).

Genes: NP_843202.1, NP_846616.1, NP_847240.1, NP_846618.1, NP_847786.1

Subsystem: Butanoate metabolism